Biotin biosynthesis in Nakamurella multipartita DSM 44233

Genome GCF_000024365.1 (Actinomycetota); 5 of 8 orthologous groups present.

- UbiE, Ubiquinone/menaquinone biosynthesis C-methylase UbiE/MenG (COG2226): NAMU_RS00515 (WP_217180684.1, 275 aa), NAMU_RS03565 (WP_015746047.1, 281 aa), NAMU_RS03800 (WP_015746094.1, 301 aa), NAMU_RS04850 (WP_015746295.1, 233 aa), NAMU_RS08145 (WP_015746928.1, 264 aa), NAMU_RS08155 (WP_015746929.1, 252 aa), NAMU_RS11780 (WP_015747632.1, 239 aa), NAMU_RS11925 (WP_015747660.1, 273 aa), NAMU_RS14980 (WP_015748245.1, 286 aa), NAMU_RS21165 (WP_217180551.1, 221 aa)
- CypX, Cytochrome P450 (COG2124; EC 1.14.14.46): NAMU_RS01415 (WP_012814191.1, 452 aa), NAMU_RS07025 (WP_015746715.1, 388 aa), NAMU_RS07245 (WP_015746759.1, 405 aa), NAMU_RS12420 (WP_015747752.1, 398 aa), NAMU_RS12905 (WP_015747835.1, 1096 aa), NAMU_RS12955 (WP_015747845.1, 1075 aa), NAMU_RS21010 (WP_138180380.1, 398 aa), NAMU_RS24495 (WP_015750022.1, 404 aa), NAMU_RS25325 (WP_015750187.1, 1071 aa)
  a C2-C8-saturated long-chain fatty acyl-[ACP] + 2 reduced [flavodoxin] + 3 O2 = 6-carboxyhexanoyl-[ACP] + a fatty aldehyde + 2 oxidized [flavodoxin] + 3 H2O + 3 H(+)
- BioF, 7-keto-8-aminopelargonate synthetase (COG0156; EC 2.3.1.47): NAMU_RS05155 (WP_015746352.1, 392 aa)
  6-carboxyhexanoyl-[ACP] + L-alanine + H(+) = (8S)-8-amino-7-oxononanoate + holo-[ACP] + CO2
- BioA, Adenosylmethionine-8-amino-7-oxononanoate aminotransferase (COG0161; EC 2.6.1.62): NAMU_RS01400 (WP_012814188.1, 457 aa), NAMU_RS02815 (WP_015745899.1, 463 aa), NAMU_RS22670 (WP_015749673.1, 408 aa)
  (8S)-8-amino-7-oxononanoate + S-adenosyl-L-methionine = S-adenosyl-4-methylsulfanyl-2-oxobutanoate + (7R,8S)-7,8-diammoniononanoate
- BirA2, Biotin-protein ligase (COG0340; EC 6.3.4.15): NAMU_RS20985 (WP_041369242.1, 271 aa)
  biotin + L-lysyl-[protein] + ATP = N(6)-biotinyl-L-lysyl-[protein] + AMP + diphosphate + H(+)
Not found in this genome: BioW (COG1424), BioD (COG0132), BioB (COG0502)
